# Carbohydrate metabolism > nucleotide sugar biosynthesis > nucleotide rhamnose biosynthesis > UDP-L-rhamnose synthase (RHM)

Organism: Zoysia japonica ssp. nagirizaki
Source: MapMan bin assignment (PLAZA 5.0)

Genes assigned to this bin (2):
- Zjn_sc00002.1.g06150.1.am.mkhc
- Zjn_sc00003.1.g04670.1.sm.mkhc

Identifier: 3.13.6.1
Parent bin: Carbohydrate metabolism > nucleotide sugar biosynthesis > nucleotide rhamnose biosynthesis
